One subsystem of Mesotoga_infera (FreilichLab/Supplementary_methanogenesis), a genome-scale metabolic model of Mesotoga infera: 18 reactions and 5 genes.
The model file names no subsystems; reactions are grouped by the subsystem or pathway that their identifiers have in BiGG, VMH, KEGG or MetaCyc, so a group may be only a fragment of its pathway.

1. Acetyl-CoA:carbon-dioxide ligase (ADP-forming), EC 6.4.1.2
   ATP + Acetyl-CoA + H2CO3 ⇌ H+ + ADP + Malonyl-CoA + Phosphate  (cytosol_0)
   Genes: fig_6666666_929605_peg_1977

2. Malonyl CoA acyl carrier protein S malonyltransferase, EC 2.3.1.39, 2.3.1.85, 2.3.1.86
   ACP + Malonyl-CoA ⇌ CoA + Malonyl-acyl-carrierprotein-  (cytosol_0)
   Genes: fig_6666666_929605_peg_2082

3. Decanoyl acyl carrier protein malonyl acyl carrier protein C acyltransferase decarboxylating, EC 2.3.1.179, 2.3.1.180, 2.3.1.41
   H+ + Decanoyl-ACP + Malonyl-acyl-carrierprotein- → CO2 + 3-oxododecanoyl-acp + ACP  (cytosol_0)
   Genes: fig_6666666_929605_peg_2512 and fig_6666666_929605_peg_2084

4. (3R)-3-Hydroxydodecanoyl-[acyl-carrier-protein]:NADP+ oxidoreductase, EC 1.1.1.100, 2.3.1.85, 2.3.1.86
   NADP + D-3-Hydroxydodecanoyl-[acp] ⇌ H+ + 3-oxododecanoyl-acp + NADPH  (cytosol_0)
   Genes: fig_6666666_929605_peg_2634

5. Acyl carrier protein acetyltransferase
   CoA + hexadecanoyl-acp ⇌ ACP + Palmitoyl-CoA  (cytosol_0)
   Genes: fig_6666666_929605_peg_2082

6. acetyl-CoA:[acyl-carrier-protein] S-acetyltransferase, EC 2.3.1.179, 2.3.1.180, 2.3.1.38
   ACP + Acetyl-CoA ⇌ CoA + Acetyl-ACP  (cytosol_0)
   Genes: fig_6666666_929605_peg_2512 and fig_6666666_929605_peg_2084

7. Acyl acyl carrier protein malonyl acyl carrier protein C acyltransferase decarboxylating, EC 2.3.1.179, 2.3.1.180, 2.3.1.41
   H+ + Acetyl-ACP + Malonyl-acyl-carrierprotein- → CO2 + ACP + Acetoacetyl-ACP  (cytosol_0)
   Genes: fig_6666666_929605_peg_2512 and fig_6666666_929605_peg_2084

8. (3R)-3-Hydroxybutanoyl-[acyl-carrier protein]:NADP+ oxidoreductase, EC 1.1.1.100, 2.3.1.85, 2.3.1.86
   (R)-3-Hydroxybutanoyl-[acyl-carrier protein] + NADP ⇌ H+ + Acetoacetyl-ACP + NADPH  (cytosol_0)
   Genes: fig_6666666_929605_peg_2634

9. dodecanoyl acyl carrier protein malonyl acyl carrier protein C acyltransferase decarboxylating, EC 2.3.1.179, 2.3.1.180, 2.3.1.41
   H+ + Dodecanoyl-ACP + Malonyl-acyl-carrierprotein- → 3-oxotetradecanoyl-acp + CO2 + ACP  (cytosol_0)
   Genes: fig_6666666_929605_peg_2512 and fig_6666666_929605_peg_2084

10. 3R 3 Hydroxytetradecanoyl acyl carrier protein NADP plus oxidoreductase, EC 1.1.1.100, 2.3.1.85, 2.3.1.86
   NADP + HMA ⇌ H+ + 3-oxotetradecanoyl-acp + NADPH  (cytosol_0)
   Genes: fig_6666666_929605_peg_2634

11. Octanoyl acyl carrier protein malonyl acyl carrier protein C acyltransferase decarboxylating, EC 2.3.1.179, 2.3.1.180, 2.3.1.41
   H+ + Octanoyl-ACP + Malonyl-acyl-carrierprotein- → CO2 + ACP + 3-oxodecanoyl-acp  (cytosol_0)
   Genes: fig_6666666_929605_peg_2512 and fig_6666666_929605_peg_2084

12. (3R)-3-Hydroxydecanoyl-[acyl-carrier-protein]:NADP+ oxidoreductase, EC 1.1.1.100, 2.3.1.85, 2.3.1.86
   NADP + (R)-3-Hydroxydecanoyl-[acyl-carrier protein] ⇌ H+ + NADPH + 3-oxodecanoyl-acp  (cytosol_0)
   Genes: fig_6666666_929605_peg_2634

13. hexanoyl acyl carrier protein malonyl acyl carrier protein C acyltransferase decarboxylating, EC 2.3.1.179, 2.3.1.180, 2.3.1.41
   H+ + Hexanoyl-ACP + Malonyl-acyl-carrierprotein- → CO2 + ACP + 3-oxooctanoyl-acp  (cytosol_0)
   Genes: fig_6666666_929605_peg_2512 and fig_6666666_929605_peg_2084

14. (3R)-3-Hydroxyoctanoyl-[acyl-carrier-protein]:NADP+ oxidoreductase, EC 1.1.1.100, 2.3.1.85, 2.3.1.86
   NADP + (R)-3-Hydroxyoctanoyl-[acyl-carrier protein] ⇌ H+ + 3-oxooctanoyl-acp + NADPH  (cytosol_0)
   Genes: fig_6666666_929605_peg_2634

15. butyryl acyl carrier protein malonyl acyl carrier protein C acyltransferase decarboxylating, EC 2.3.1.179, 2.3.1.180, 2.3.1.41
   H+ + Butyryl-ACP + Malonyl-acyl-carrierprotein- → CO2 + 3-Oxohexanoyl-[acp] + ACP  (cytosol_0)
   Genes: fig_6666666_929605_peg_2512 and fig_6666666_929605_peg_2084

16. (3R)-3-Hydroxyhexanoyl-[acyl-carrier-protein]:NADP+ oxidoreductase, EC 1.1.1.100, 2.3.1.85, 2.3.1.86
   D-3-Hydroxyhexanoyl-[acp] + NADP ⇌ H+ + 3-Oxohexanoyl-[acp] + NADPH  (cytosol_0)
   Genes: fig_6666666_929605_peg_2634

17. Tetradecanoyl acyl carrier protein malonyl acyl carrier protein C acyltransferase decarboxylating, EC 2.3.1.179, 2.3.1.180, 2.3.1.41
   H+ + Myristoyl-ACP + Malonyl-acyl-carrierprotein- → CO2 + ACP + 3-oxohexadecanoyl-acp  (cytosol_0)
   Genes: fig_6666666_929605_peg_2512 and fig_6666666_929605_peg_2084

18. (3R)-3-Hydroxypalmitoyl-[acyl-carrier-protein]:NADP+ oxidoreductase, EC 1.1.1.100, 2.3.1.85, 2.3.1.86
   NADP + R-3-hydroxypalmitoyl-acyl-carrierprotein- ⇌ H+ + 3-oxohexadecanoyl-acp + NADPH  (cytosol_0)
   Genes: fig_6666666_929605_peg_2634

Subsystem: Fatty acid biosynthesis